CRISPR-Cas system in Arcticibacterium luteifluviistationis SM1504T

Genome GCF_003258705.1 (Bacteroidota); 7 of 46 orthologous groups present.

- Csm5, CRISPR-Cas system type III CSM-effector complex subunit Csm5, RAMP superfamily Cas7 group (COG1332): DJ013_RS05665 (WP_162628062.1, 371 aa)
- Csm3, CRISPR-Cas system type III CSM-effector complex subunit Csm3, RAMP superfamily Cas7 group (COG1337): DJ013_RS05675 (WP_111370782.1, 223 aa)
- Cas2, CRISPR/Cas system-associated endoribonuclease Cas2 (COG1343): DJ013_RS05645 (WP_204356589.1, 94 aa)
- Cas10, CRISPR/Cas system-associated protein Cas10, large subunit of type III CRISPR-Cas systems, contains HD superfamily nuclease domain (COG1353): DJ013_RS05685 (WP_162628063.1, 502 aa)
- Csm2, CRISPR-Cas system type III CSM-effector complex small subunit Csm2 (COG1421): DJ013_RS05680 (WP_111370783.1, 156 aa)
- Cas1, CRISPR-Cas system-associated integrase Cas1 (COG1518): DJ013_RS05650 (WP_111370777.1, 328 aa)
- Csm4, CRISPR-Cas system type III CSM-effector complex subunit Csm4, RAMP superfamily Cas5 group (COG1567): DJ013_RS05670 (WP_111370781.1, 344 aa)
Not found in this genome: Cas3 (COG1203), Cmr4 (COG1336), Cmr1 (COG1367), Cas4 (COG1468), Csx1 (COG1517), Cas6 (COG1583), Cmr6 (COG1604), Cas5 (COG1688), Cmr3 (COG1769), Cas7 (COG1857), Cas3 (COG2254), Cmr5 (COG3337), Csa3 (COG3415), Cas9 (COG3513), Cas7 (COG3649), Csm6 (COG4006), Cas4 (COG4343), Cas6a (COG5551), Cas10d (COG5930), Cas12a (COG5931), Cas3f (COG5932), Cas5f (COG5933), Cas6e (COG5934), Cas6f (COG5935), Cas7f (COG5936), Cas8a4 (COG5937), Cas8b1 (COG5938), Cas8b2 (COG5939), Cas8b3 (COG5940), Cas8c (COG5941), Cas8e (COG5942), Cas8f (COG5943), Cas8g1 (COG5944), Csb1gr7 (COG5945), Csb5gr5 (COG5946), Csc1gr5 (COG5947), Csc2gr7 (COG5948), Cse2gr11 (COG5949), Csx10gr5 (COG5950)
